# Phytohormone action > signalling peptides

Organism: Zostera marina
Source: MapMan bin assignment (PLAZA 5.0)

Phytohormone action > signalling peptides > NCRP (non-cysteine-rich-peptide) category (33):
- Zosma01g02240
- Zosma01g03560
- Zosma01g06090
- Zosma01g06650
- Zosma01g16240
- Zosma01g23640
- Zosma01g25440
- Zosma01g28300
- Zosma02g21050
- Zosma03g01560
- Zosma03g01940
- Zosma03g22250
- Zosma03g25060
- Zosma03g28860
- Zosma03g28900
- Zosma03g34730
- Zosma04g01550
- Zosma04g01960
- Zosma04g21590
- Zosma05g08880
- Zosma05g10370
- Zosma05g12630
- Zosma05g15390
- Zosma05g22560
- Zosma05g27400
- Zosma05g29130
- Zosma05g30850
- Zosma05g32330
- Zosma06g01810
- Zosma06g02810
- Zosma06g07520
- Zosma06g07640
- Zosma256g00110

Phytohormone action > signalling peptides > CRP (cysteine-rich-peptide) category (50):
Zosma01g09160, Zosma01g18890, Zosma01g19220, Zosma01g22630, Zosma01g38650, Zosma01g39560, Zosma01g40670, Zosma01g41930, Zosma02g05680, Zosma02g11400, Zosma02g20910, Zosma03g03840, Zosma03g09680, Zosma03g25670, Zosma03g29100, Zosma03g29110, Zosma03g30580, Zosma03g32560, Zosma03g32880, Zosma03g34180, Zosma03g36490, Zosma04g01350, Zosma04g04310, Zosma04g04660, Zosma04g08260,
Zosma04g15820, Zosma04g19670, Zosma05g02200, Zosma05g11780, Zosma05g18770, Zosma05g25790, Zosma05g27940, Zosma06g01180, Zosma06g03280, Zosma06g04970, Zosma06g05990, Zosma06g06000, Zosma06g10560, Zosma06g14090, Zosma06g16350, Zosma06g17150, Zosma06g21540, Zosma06g26510, Zosma1015g00020, Zosma13g00180, Zosma189g00010, Zosma490g00040, Zosma490g00050, Zosma490g00150, Zosma873g00030

Identifier: 11.10
Parent bin: Phytohormone action
Child terms with annotated genes: Phytohormone action > signalling peptides > NCRP (non-cysteine-rich-peptide) category (33); Phytohormone action > signalling peptides > CRP (cysteine-rich-peptide) category (50)
